# Basal cell carcinoma - Symphalangus syndactylus (siamang)
KEGG pathway ssyn05217
Organism: Symphalangus syndactylus (siamang) (Eukaryotes > Animals > Mammals > Primates)
Genes are placed on KEGG's reference pathway by orthology. The organism may not use every step.
Class: Human Diseases > Cancer: specific types

[Interactions and regulation (reference wiring, genes placed by orthology)]
- SHH inhibits PTCH1.
- TP53 has lost its interaction with CDKN1A, GADD45B/GADD45G/GADD45A, BAX, BAK1, DDB2 and POLK.
- SMO activates SUFU.
- SUFU has lost its interaction with GLI1/GLI2/GLI3.
- GLI1/GLI2/GLI3 induces expression of BMP2/BMP4, HHIP, GLI1, PTCH1/PTCH2 and WNT2 group (WNT2, WNT2B, WNT3A, WNT3, WNT4, WNT5A, WNT5B, WNT6, WNT7B, WNT7A, WNT9A, WNT9B, WNT10A, WNT10B, WNT11, WNT16, WNT1).
- WNT2 group activates FZD2 group (FZD2, FZD3, FZD4, FZD8, FZD5, FZD6, FZD1, FZD7, FZD10, FZD9).
- FZD2 group activates DVL2/DVL1/DVL3.
- DVL2/DVL1/DVL3 inhibits GSK3B.
- GSK3B inhibits CTNNB1.
- CTNNB1 activates TCF7 group (TCF7, TCF7L1, TCF7L2, LEF1).
- KIF7 binds SUFU.

[Genes]
- WNT2 (129484925): wingless-type MMTV integration site family, member 2 [K00182]
- WNT2B (134734160): wingless-type MMTV integration site family, member 2 [K00182]
- WNT3A (129458642): protein Wnt-3a [K00312]
- WNT3 (129470225): proto-oncogene Wnt-3 [K00312]
- WNT4 (129471882): wingless-type MMTV integration site family, member 4 [K00408]
- WNT5A (129479872): wingless-type MMTV integration site family, member 5 [K00444]
- WNT5B (129483551): wingless-type MMTV integration site family, member 5 [K00444]
- WNT6 (129488447): wingless-type MMTV integration site family, member 6 [K00445]
- WNT7B (129468388): wingless-type MMTV integration site family, member 7 [K00572]
- WNT7A (129471119): wingless-type MMTV integration site family, member 7 [K00572]
- WNT9A (129458313): wingless-type MMTV integration site family, member 9 [K01064]
- WNT9B (129470226): wingless-type MMTV integration site family, member 9 [K01064]
- WNT10A (129488449): wingless-type MMTV integration site family, member 10 [K01357]
- WNT10B (129491129): wingless-type MMTV integration site family, member 10 [K01357]
- WNT11 (129484641): wingless-type MMTV integration site family, member 11 [K01384]
- WNT16 (129484014): wingless-type MMTV integration site family, member 16 [K01558]
- APC2 (129465749): adenomatosis polyposis coli protein [K02085]
- APC (129492913): adenomatosis polyposis coli protein [K02085]
- CTNNB1 (129484046): catenin beta 1 [K02105]
- AXIN1 (129461881): axin 1 [K02157]
- BAX (129459988): apoptosis regulator BAX [K02159]
- FZD2 (129470304): frizzled 2 [K02235]
- FZD3 (129491456): frizzled 3 [K02329]
- DVL2 (129470622): segment polarity protein dishevelled [K02353]
- DVL1 (129471996): segment polarity protein dishevelled [K02353]
- DVL3 (134732967): segment polarity protein dishevelled [K02353]
- FZD4 (129484708): frizzled 4 [K02354]
- FZD8 (129480808): frizzled 5/8 [K02375]
- FZD5 (129488337): frizzled 5/8 [K02375]
- FZD6 (129486696): frizzled 6 [K02376]
- FZD1 (129479513): frizzled 1/7 [K02432]
- FZD7 (129488283): frizzled 1/7 [K02432]
- TCF7 (129457838): transcription factor 7 [K02620]
- FZD10 (129460458): frizzled 9/10 [K02842]
- FZD9 (129489782): frizzled 9/10 [K02842]
- GSK3B (129471539): glycogen synthase kinase 3 beta [K03083; EC 2.7.11.26]
- WNT1 (129491130): wingless-type MMTV integration site family, member 1 [K03209]
- POLK (129468074): DNA polymerase kappa [K03511; EC 2.7.7.7]
- AXIN2 (129470758): axin 2 [K04385]
- GADD45B (129466547): growth arrest and DNA-damage-inducible protein [K04402]
- GADD45G (129479235): growth arrest and DNA-damage-inducible protein [K04402]
- GADD45A (134733638): growth arrest and DNA-damage-inducible protein [K04402]
- TP53 (129469721): tumor protein p53 [K04451]
- TCF7L1 (129461823): transcription factor 7-like 1 [K04490]
- TCF7L2 (129466010): transcription factor 7-like 2 [K04491]
- LEF1 (129492012): lymphoid enhancer-binding factor 1 [K04492]
- BMP4 (129487872): bone morphogenetic protein 4 [K04662]
- PTCH1 (129479162): patched 1 [K06225]
- SMO (129484987): smoothened [K06226]
- SUFU (129466706): suppressor of fused [K06229]
- GLI3 (129489993): zinc finger protein GLI3 [K06230]
- HHIP (129481098): hedgehog interacting protein [K06231]
- CDKN1A (129473287): cyclin-dependent kinase inhibitor 1A [K06625]
- DDB2 (129484153): DNA damage-binding protein 2 [K10140]
- PTCH2 (129468817): patched 2 [K11101]
- SHH (129476903): sonic hedgehog [K11988]
- BAK1 (129473785): Bcl-2 homologous antagonist/killer [K14021]
- GLI1 (129466030): zinc finger protein GLI1 [K16797]
- GLI2 (129472419): zinc finger protein GLI2 [K16798]
- KIF7 (129482080): kinesin family member 7 [K18806]
- BMP2 (129474640): bone morphogenetic protein 2 [K21283]
